EMBL GEMs Moritella viscosa: Lipopolysaccharide Biosynthesis / Recycling
Organism: Moritella viscosa
41 reactions and 29 genes.
The model file names no subsystems; reactions are grouped by the subsystem or pathway that their identifiers have in BiGG, VMH, KEGG or MetaCyc, so a group may be only a fragment of its pathway.

- ATP [cytosol] + H2O [cytosol] + KDO(2)-lipid IV(A) [periplasm] => ADP [cytosol] + H+ [cytosol] + Phosphate [cytosol] + KDO(2)-lipid IV(A) [extracellular space]. KDO(2)-lipid IV A transport via ABC system (periplasm to extracellular), encoded by lptG and lptF and WP_045112147.1 and WP_045112148.1 and lptB.
- D-Arabinose 5-phosphate + H2O + Phosphoenolpyruvate => 3-Deoxy-D-manno-octulosonate 8-phosphate + Phosphate in the cytosol. 3-deoxy -D-manno-octulosonic -acid 8-phosphate synthase (EC 2.5.1.55), encoded by kdsA.
- H2O + 3-Deoxy-D-manno-octulosonate 8-phosphate => 3-Deoxy-D-manno-2-octulosonate + Phosphate in the cytosol. 3-deoxy-manno-octulosonate-8-phosphatase (EC 3.1.3.45), encoded by kdsC.
- CTP + 3-Deoxy-D-manno-2-octulosonate => CMP-3-deoxy-D-manno-octulosonate + Diphosphate in the cytosol. 3-deoxy-manno-octulosonate cytidylyltransferase (EC 2.7.7.38), encoded by kdsB.
- CMP-3-deoxy-D-manno-octulosonate + 2,3,2'3'-Tetrakis(beta-hydroxymyristoyl)-D-glucosaminyl-1,6-beta-D-glucosamine 1,4'-bisphosphate => CMP + H+ + KDO-lipid IV(A) in the cytosol. 3-deoxy-D-manno-octulosonic acid transferase (EC 2.4.99.12), encoded by WP_045108644.1.
- CMP-3-deoxy-D-manno-octulosonate + KDO-lipid IV(A) => CMP + H+ + KDO(2)-lipid IV(A) in the cytosol. 3-deoxy-D-manno-octulosonic acid transferase (EC 2.4.99.13), encoded by WP_045108644.1.
- Dodecanoyl-ACP (n-C12:0ACP) + KDO(2)-lipid IV(A) => Acyl carrier protein + KDO(2)-lipid IV(A) with laurate in the cytosol. Endotoxin Synthesis (lauroyl transferase) (EC 2.3.1.241), encoded by lpxL.
- (R)-3-Hydroxytetradecanoyl-[acyl-carrier protein] + UDP-N-acetyl-D-glucosamine <=> Acyl carrier protein + UDP-3-O-(3-hydroxytetradecanoyl)-N-acetylglucosamine in the cytosol. UDP-N-acetylglucosamine acyltransferase (EC 2.3.1.129), encoded by WP_045111812.1 or (acpP and WP_045111812.1).
- H2O + UDP-3-O-(3-hydroxytetradecanoyl)-N-acetylglucosamine => Acetate + UDP-3-O-(3-hydroxytetradecanoyl)-D-glucosamine in the cytosol. UDP-3-O-acetylglucosamine deacetylase (EC 3.5.1.108), encoded by lpxC.
- (R)-3-Hydroxytetradecanoyl-[acyl-carrier protein] + UDP-3-O-(3-hydroxytetradecanoyl)-D-glucosamine => Acyl carrier protein + H+ + UDP-2,3-bis(3-hydroxytetradecanoyl)glucosamine in the cytosol. UDP-3-O-(3-hydroxymyristoyl)glucosamine acyltransferase (EC 2.3.1.191), encoded by lpxD.
- 2,3-Bis(3-hydroxytetradecanoyl)-beta-D-glucosaminyl 1-phosphate + UDP-2,3-bis(3-hydroxytetradecanoyl)glucosamine => H+ + Lipid A Disaccharide + UDP in the cytosol. Lipid A disaccaride synthase (EC 2.4.1.182), encoded by WP_045111811.1.
- ATP + Lipid A Disaccharide => ADP + H+ + 2,3,2'3'-Tetrakis(beta-hydroxymyristoyl)-D-glucosaminyl-1,6-beta-D-glucosamine 1,4'-bisphosphate in the cytosol. Tetraacyldisaccharide 4'kinase (EC 2.7.1.130), encoded by lpxK.
- H2O + UDP-2,3-bis(3-hydroxytetradecanoyl)glucosamine => 2 H+ + 2,3-Bis(3-hydroxytetradecanoyl)-beta-D-glucosaminyl 1-phosphate + UMP in the cytosol. UDP-sugar hydrolase (EC 3.6.1.54), encoded by lpxH or WP_045111707.1.
- KDO(2)-lipid IV(A) with laurate + Myristoyl-ACP (n-C14:0ACP) => Acyl carrier protein + KDO(2)-lipid (A) in the cytosol. Endotoxin Synthesis (myristoyl transferase) (EC 2.3.1.243), no gene assigned.
- ADP-L-glycero-D-manno-heptose + KDO(2)-lipid (A) => ADP + H+ + Heptosyl-kdo2-lipidA in the cytosol. Heptosyltransferase I (LPS core synthesis) (EC 2.4), encoded by BT797_RS14600.
- ADP-L-glycero-D-manno-heptose + Heptosyl-kdo2-lipidA => ADP + H+ + Heptosyl-heptosyl-kdo2-lipidA in the cytosol. Heptosyltransferase II (LPS core synthesis) (EC 2), encoded by BT797_RS14600.
- ATP + Heptosyl-heptosyl-kdo2-lipidA => ADP + H+ + Phospho-heptosyl-heptosyl-kdo2-lipidA in the cytosol. LPS heptose kinase I (LPS core synthesis), no gene assigned.
- ADP-L-glycero-D-manno-heptose + Phospho-heptosyl-heptosyl-kdo2-lipidA => ADP + H+ + Heptosyl-phospho-heptosyl-heptosyl-kdo2-lipidA in the cytosol. Heptosyltransferase III (LPS core synthesis), encoded by BT797_RS14600.
- ATP + Heptosyl-phospho-heptosyl-heptosyl-kdo2-lipidA => ADP + H+ + Phospho-heptosyl-phospho-heptosyl-heptosyl-kdo2-lipidA in the cytosol. LPS heptose kinase II (LPS core synthesis), no gene assigned.
- CMP-3-deoxy-D-manno-octulosonate + Phospho-heptosyl-phospho-heptosyl-heptosyl-kdo2-lipidA => CMP + H+ + Kdo-phospho-heptosyl-phospho-heptosyl-heptosyl-kdo2-lipidA in the cytosol. 3-deoxy-D-manno-octulosonic acid transferase III (LPS core biosynthesis), no gene assigned.
- DTDP-L-rhamnose + Kdo-phospho-heptosyl-phospho-heptosyl-heptosyl-kdo2-lipidA => DTDP + H+ + Inner core oligosaccharide lipid A (E coli) in the cytosol. Rhamnosyltransferase I (LPS core biosynthesis), no gene assigned.
- Inner core oligosaccharide lipid A (E coli) + UDPglucose => Glucosyl-inner core oligosaccharide lipid A + H+ + UDP in the cytosol. Glucosyltransferase I (LPS core synthesis), encoded by BT797_RS10490.
- Glucosyl-inner core oligosaccharide lipid A + UDPglucose => Galactosyl-glucosyl-inner core oligosaccharide lipid A + H+ + UDP in the cytosol. Galactosyltransferase I (LPS core synthesis), encoded by WP_045111741.1.
- Galactosyl-glucosyl-inner core oligosaccharide lipid A + UDPglucose => Glucosyl-galactosyl-glucosyl-inner core oligosaccharide lipid A + H+ + UDP in the cytosol. Glucosyltransferase II (LPS core synthesis), no gene assigned.
- Glucosyl-galactosyl-glucosyl-inner core oligosaccharide lipid A + UDPglucose => Glucosyl-glucosyl-galactosyl-glucosyl-inner core oligosaccharide lipid A + H+ + UDP in the cytosol. Glucosyltransferase III (LPS core synthesis), no gene assigned.
- ADP-L-glycero-D-manno-heptose + Glucosyl-glucosyl-galactosyl-glucosyl-inner core oligosaccharide lipid A => ADP + Core oligosaccharide lipid A + H+ in the cytosol. Heptosyltransferase IV (LPS core synthesis) (EC 2.4.1.56), no gene assigned.
- ATP [cytosol] + Core oligosaccharide lipid A [cytosol] + H2O [cytosol] => ADP [cytosol] + H+ [cytosol] + Phosphate [cytosol] + Core oligosaccharide lipid A [periplasm]. Core oligosaccharide lipid A transport via ABC system (periplasm), encoded by msbA.
- ATP [cytosol] + H2O [cytosol] + Core oligosaccharide lipid A [periplasm] => ADP [cytosol] + H+ [cytosol] + Phosphate [cytosol] + Core oligosaccharide lipid A [extracellular space]. Core oligosaccharide lipid A transport via ABC system (periplasm to extracellular), encoded by lptG and lptF and WP_045112147.1 and WP_045112148.1 and lptB.
- ATP [cytosol] + H2O [cytosol] + KDO(2)-lipid (A) [cytosol] => ADP [cytosol] + H+ [cytosol] + Phosphate [cytosol] + KDO(2)-lipid (A) [periplasm]. Lipid A transport via ABC system (periplasm), encoded by msbA or BT797_RS19395.
- ATP [cytosol] + H2O [cytosol] + KDO(2)-lipid (A) [periplasm] => ADP [cytosol] + H+ [cytosol] + Phosphate [cytosol] + KDO(2)-lipid (A) [extracellular space]. Lipid A transport via ABC system (periplasm to extracellular), encoded by lptG and lptF and WP_045112147.1 and WP_045112148.1 and lptB.
- KDO(2)-lipid (A) + Phosphatidylethanolamine (dioctadec-11-enoyl, n-C18:1) => 1,2-Diacyl-sn-glycerol (dioctadec-11-enoyl, n-C18:1) + Phosphoethanolamine KDO(2)-lipid (A) in the periplasm. Phosphoethanolamine transferase (c-C16:1), encoded by WP_045112680.1.
- ATP [cytosol] + H2O [cytosol] + Phosphoethanolamine KDO(2)-lipid (A) [periplasm] => ADP [cytosol] + H+ [cytosol] + Phosphate [cytosol] + Phosphoethanolamine KDO(2)-lipid (A) [extracellular space]. Phosphoethanolamine lipid A transport via ABC system (periplasm to extracellular), encoded by lptG and lptF and WP_045112147.1 and WP_045112148.1 and lptB.
- Cis-hexadec-9-enoyl-[acyl-carrier protein] (n-C16:1) + KDO(2)-lipid IV(A) => Acyl carrier protein + KDO(2)-lipid IV(A) with palmitoleoyl in the cytosol. Endotoxin Synthesis (palmitoleoyl ACP), encoded by lpxL.
- KDO(2)-lipid IV(A) with palmitoleoyl + Myristoyl-ACP (n-C14:0ACP) => Acyl carrier protein + Cold adapted KDO(2)-lipid (A) in the cytosol. Endotoxin Synthesis (myristoyl transferase), no gene assigned.
- ATP [cytosol] + H2O [cytosol] + Cold adapted KDO(2)-lipid (A) [cytosol] => ADP [cytosol] + H+ [cytosol] + Phosphate [cytosol] + Cold adapted KDO(2)-lipid (A) [periplasm]. Lipid (cold) A transport via ABC system (periplasm), encoded by msbA.
- ATP [cytosol] + H2O [cytosol] + Cold adapted KDO(2)-lipid (A) [periplasm] => ADP [cytosol] + H+ [cytosol] + Phosphate [cytosol] + Cold adapted KDO(2)-lipid (A) [extracellular space]. Cold lipid A transport via ABC system (periplasm to extracellular), encoded by lptG and lptF and WP_045112147.1 and WP_045112148.1 and lptB.
- Sedoheptulose 7-phosphate => D-Glycero-D-manno-heptose 7-phosphate in the cytosol. Sedoheptulose 7-phosphate isomerase (EC 5.3.1.28), encoded by lpcA or WP_045112129.1.
- ATP + D-Glycero-D-manno-heptose 7-phosphate => ADP + D-Glycero-D-manno-heptose 1,7-bisphosphate + H+ in the cytosol. D-glycero-D-manno-heptose 7-phosphate kinase, encoded by hldE.
- D-Glycero-D-manno-heptose 1,7-bisphosphate + H2O => D-Glycero-D-manno-heptose 1-phosphate + Phosphate in the cytosol. D-glycero-D-manno-heptose 1,7-bisphosphate phosphatase, encoded by gmhB.
- ATP + D-Glycero-D-manno-heptose 1-phosphate + H+ => ADP-D-glycero-D-manno-heptose + Diphosphate in the cytosol. D-glycero-D-manno-hepose 1-phosphate adenyltransferase (EC 2.7.7.70), encoded by hldE.
- ADP-D-glycero-D-manno-heptose => ADP-L-glycero-D-manno-heptose in the cytosol. ADP-D-glycero-D-manno-heptose epimerase (EC 5.1.3.20), encoded by WP_045110515.1.